Arginine and proline metabolism in Ellagibacter isourolithinifaciens
Subsystem of 2137581.3 (emmamglass/ProbioticsAndWomensHealth), a genome-scale metabolic model of Ellagibacter isourolithinifaciens. It holds 21 reactions and 23 genes.
The model file names no subsystems; reactions are grouped by the subsystem or pathway that their identifiers have in BiGG, VMH, KEGG or MetaCyc, so a group may be only a fragment of its pathway.
Identifiers like fpla:A4U99_07255 are KEGG genes, often of other species, which seem to stand in for this genome's matching genes.

- L-Proline + NADP <-> 1-Pyrroline-5-carboxylate + NADPH + 2 H+ in the cytosol. 1-pyrroline-5-carboxylate reductase (EC 1.5.1.2), encoded by fpla:A4U99_07255 or eyy:EGYY_20760 or tphg:FUT81_06700.
- NAD + L-Proline <-> NADH + 2 H+ + 1-Pyrroline-5-carboxylate in the cytosol. 1-pyrroline-5-carboxylate reductase (EC 1.5.1.2), encoded by fpla:A4U99_07255 or eyy:EGYY_20760 or tphg:FUT81_06700.
- trans-4-Hydroxy-L-proline + NAD <-> 3-Hydroxy-L-1-pyrroline-5-carboxylate + NADH + 2 H+ in the cytosol. HPROa (EC 1.5.1.2), encoded by fpla:A4U99_07255 or eyy:EGYY_20760 or tphg:FUT81_06700.
- NADP + trans-4-Hydroxy-L-proline <-> NADPH + 2 H+ + 3-Hydroxy-L-1-pyrroline-5-carboxylate in the cytosol. L-hydroxyproline dehydrogenase (NADP) (EC 1.5.1.2), encoded by fpla:A4U99_07255 or eyy:EGYY_20760 or tphg:FUT81_06700.
- 4-Guanidinobutanamide + H2O -> 4-Guanidinobutanoate + NH3 in the cytosol. 4-Guanidinobutanamide amidohydrolase (EC 3.5.1.4), encoded by lagg:B0E33_10030 or ele:Elen_2928 or gpa:GPA_11950.
- N-Carbamoylputrescine + H2O + 2 H+ -> CO2 + NH3 + Putrescine in the cytosol. N-Carbamoylputrescine amidohydrolase (EC 3.5.1.53), encoded by adt:APT56_15840.
- 2-Oxoglutarate + Putrescine <-> 4-Aminobutanal + L-Glutamate in the cytosol. putrescine:2-oxoglutarate aminotransferase (EC 2.6.1.29, 2.6.1.82), encoded by mhua:MCHK_3848.
- Acetyl-CoA + L-Glutamate -> N-Acetyl-L-glutamate + CoA + H+ in the cytosol. Amino-Acid N-Acetyltransferase (EC 2.3.1.1), encoded by dov:DSCO28_16580 or ele:Elen_2343.
- L-Glutamate + N-Acetylornithine <-> Ornithine + N-Acetyl-L-glutamate in the cytosol. 2-N-acetyl-L-ornithine:L-glutamate N-acetyltransferase (EC 2.3.1.35), encoded by ele:Elen_2343.
- Ornithine + Carbamoylphosphate -> Citrulline + Phosphate + H+ in the cytosol. Carbamoyl-phosphate:L-ornithine carbamoyltransferase (EC 2.1.3.3), encoded by stq:Spith_0607 or gpa:GPA_02930.
- Ornithine + H+ -> Putrescine + CO2 in the cytosol. Ornithine Decarboxylase (EC 4.1.1.17), encoded by nsh:GXM_10276.
- ATP + N-Acetyl-L-glutamate <-> ADP + n-acetylglutamyl-phosphate in the cytosol. ACETYLGLUTKIN-RXN (EC 2.7.2.8), encoded by gpa:GPA_00990.
- NADPH + n-acetylglutamyl-phosphate + H+ <-> NADP + 2-Acetamido-5-oxopentanoate + Phosphate in the cytosol. N-Acetyl-G-Glutamyl-Phosphate Reductase, Irreversible, Mitochondrial (EC 1.2.1.38), encoded by aeq:AEQU_0285.
- N-Acetylornithine + 2-Oxoglutarate <-> L-Glutamate + 2-Acetamido-5-oxopentanoate in the cytosol. 2-N-acetyl-L-ornithine:2-oxoglutarate 5-aminotransferase (EC 2.6.1.11), encoded by eyy:EGYY_08810.
- gamma-Glutamyl-GABA + H2O <-> GABA + L-Glutamate in the cytosol. 4-(Glutamylamino)butanoate amidohydrolase (EC 3.5.1.94), encoded by serm:CLM71_09390.
- (2S,4R)-2-amino-4-hydroxypentanedioate + 2-Oxoglutarate <-> (2R)-2-hydroxy-4-oxopentanedioate + L-Glutamate in the cytosol. L-erythro-4-Hydroxyglutamate:2-oxoglutarate aminotransferase (EC 2.6.1.1, 2.6.1.23), encoded by ele:Elen_0186.
- ATP + L-Glutamate <-> ADP + L-Glutamyl 5-phosphate in the cytosol. ATP-L-glutamate 5-phosphotransferase (EC 2.7.2.11), encoded by ele:Elen_2010.
- L-Glutamyl 5-phosphate + NADPH + H+ -> L-Glutamate5-semialdehyde + NADP + Phosphate in the cytosol. Glutamate-5-Semialdehyde Dehydrogenase, Glyoxysome (EC 1.2.1.41), encoded by ele:Elen_2009.
- L-Proline -> D-Proline in the cytosol. Proline Racemase (EC 5.1.1.4), encoded by apra:G3A50_21160.
- ATP + Urea + H2CO3 <-> Allophanate + ADP + Phosphate + H+ in the cytosol. Urea:carbon-dioxide ligase (ADP-forming) (EC 6.3.4.6), encoded by htq:FRZ44_06530.
- Allophanate + H2O + 3 H+ -> 2 CO2 + 2 NH3 in the cytosol. Urea-1-carboxylate amidohydrolase (EC 3.5.1.54), encoded by rru:Rru_A1505.

Genes: aeq:AEQU_0285, stq:Spith_0607, gpa:GPA_02930, nsh:GXM_10276, fpla:A4U99_07255, eyy:EGYY_20760, tphg:FUT81_06700, lagg:B0E33_10030, ele:Elen_2928, gpa:GPA_11950, ele:Elen_2009, adt:APT56_15840, apra:G3A50_21160, dov:DSCO28_16580, ele:Elen_2343, mhua:MCHK_3848, serm:CLM71_09390, ele:Elen_0186, ele:Elen_2010, htq:FRZ44_06530, rru:Rru_A1505, eyy:EGYY_08810, gpa:GPA_00990